Nucleotide excision repair - Azoarcus sp. DD4
KEGG pathway azr03420
Organism: Azoarcus sp. DD4 (Prokaryotes > Bacteria > Betaproteobacteria > Azoarcus)
Projected from a reference pathway through KEGG orthologs, so not all of it need apply to this organism.
Class: Genetic Information Processing > Replication and repair

Nucleotide excision repair (NER) is a mechanism to recognize and repair bulky DNA damage caused by compounds, environmental carcinogens, and exposure to UV-light. In humans hereditary defects in the NER pathway are linked to at least three diseases: xeroderma pigmentosum (XP), Cockayne syndrome (CS), and trichothiodystrophy (TTD). The repair of damaged DNA involves at least 30 polypeptides within two different sub-pathways of NER known as transcription-coupled repair (TCR-NER) and global genome repair (GGR-NER). TCR refers to the expedited repair of lesions located in the actively transcribed strand of genes by RNA polymerase II (RNAP II). In GGR-NER the first step of damage recognition involves XPC-hHR23B complex together with XPE complex (in prokaryotes, uvrAB complex). The following steps of GGR-NER and TCR-NER are similar.

Genes
  mfd (CJ010_11730): transcription-repair coupling factor [K03723; EC 5.6.2.4]
  uvrA (CJ010_00465): excinuclease ABC subunit A [K03701]
  CJ010_20670: excinuclease ABC subunit A [K03701]
  CJ010_09920: excinuclease ABC subunit B [K03702]
  CJ010_10185: excinuclease ABC subunit C [K03703]
  CJ010_19780: DNA helicase II [K03657; EC 5.6.2.4]
  CJ010_02215: ATP-dependent DNA helicase [K03657; EC 5.6.2.4]
  CJ010_21810: DNA polymerase I [K02335; EC 2.7.7.7]
  CJ010_13020: DNA ligase (NAD(+)) LigA [K01972; EC 6.5.1.2]
